Amino acid metabolism > biosynthesis > shikimate family > tryptophan > tryptophan synthase heterodimer
Brassica napus, MapMan bin assignment (PLAZA 5.0)

Identifier: 4.1.5.3.5
Parent bin: Amino acid metabolism > biosynthesis > shikimate family > tryptophan
Child terms with annotated genes: Amino acid metabolism > biosynthesis > shikimate family > tryptophan > tryptophan synthase heterodimer > subunit alpha (4); Amino acid metabolism > biosynthesis > shikimate family > tryptophan > tryptophan synthase heterodimer > subunit beta (4)

Amino acid metabolism > biosynthesis > shikimate family > tryptophan > tryptophan synthase heterodimer > subunit alpha (4):
- A09p47590
- A09p02040
- C09p02130
- C08p29790

Amino acid metabolism > biosynthesis > shikimate family > tryptophan > tryptophan synthase heterodimer > subunit beta (4):
- A03p57040
- A10p12100
- C07p55030
- C09p45310
